Pathway: Glycosaminoglycan biosynthesis - keratan sulfate - Betta splendens (Siamese fighting fish)
KEGG pathway bspl00533
Organism: Betta splendens (Siamese fighting fish) (Eukaryotes > Animals > Fishes > other Teleostei)
The steps and any description are KEGG's general ones. This genome's genes are matched to them by orthology.
Class: Metabolism > Glycan biosynthesis and metabolism

Genes:
  fut8b (114849886): alpha-(1,6)-fucosyltransferase [K00717; EC 2.4.1.68]
  b3gnt2b (114841956): N-acetyllactosaminide beta-1,3-N-acetylglucosaminyltransferase 2 [K00741; EC 2.4.1.149]
  b3gnt2a (114860139): N-acetyllactosaminide beta-1,3-N-acetylglucosaminyltransferase 2a [K00741; EC 2.4.1.149]
  si:dkey-160o24.3 (114864416): N-acetyllactosaminide beta-1,3-N-acetylglucosaminyltransferase 2 [K00741; EC 2.4.1.149]
  si:dkey-175m17.6 (114866887): N-acetyllactosaminide beta-1,3-N-acetylglucosaminyltransferase 2 [K00741; EC 2.4.1.149]
  114865468: CMP-N-acetylneuraminate-beta-galactosamide- alpha-2,3-sialyltransferase 1-like isoform X2 [K00780; EC 2.4.3.2, 2.4.3.4]
  st3gal3b (114845170): ST3 beta-galactoside alpha-2,3-sialyltransferase 3b isoform X1 [K00781; EC 2.4.3.6]
  st3gal3a (114853046): ST3 beta-galactoside alpha-2,3-sialyltransferase 3a isoform X1 [K00781; EC 2.4.3.6]
  114852371: carbohydrate sulfotransferase 1-like isoform X3 [K01022; EC 2.8.2.21]
  chst1 (114857169): carbohydrate sulfotransferase 1 isoform X1 [K01022; EC 2.8.2.21]
  si:ch73-62b13.1 (114857772): carbohydrate sulfotransferase 1-like isoform X1 [K01022; EC 2.8.2.21]
  st3gal2 (114857303): CMP-N-acetylneuraminate-beta-galactosamide- alpha-2,3-sialyltransferase 2 [K03368; EC 2.4.3.2, 2.4.3.4]
  chst2b (114854035): carbohydrate 6-sulfotransferase 2 [K04745; EC 2.8.2.-]
  114854399: beta-1,4-galactosyltransferase 1-like [K07966; EC 2.4.1.22, 2.4.1.90, 2.4.1.38, 2.4.1.-]
  114864146: beta-1,4-galactosyltransferase 1-like [K07966; EC 2.4.1.22, 2.4.1.90, 2.4.1.38, 2.4.1.-]
  114864147: beta-1,4-galactosyltransferase 1-like [K07966; EC 2.4.1.22, 2.4.1.90, 2.4.1.38, 2.4.1.-]
  114869532: beta-1,4-galactosyltransferase 1-like [K07966; EC 2.4.1.22, 2.4.1.90, 2.4.1.38, 2.4.1.-]
  b4galt2 (114843885): beta-1,4-galactosyltransferase 2 [K07967; EC 2.4.1.22, 2.4.1.90, 2.4.1.38, 2.4.1.-]
  si:dkey-199f5.8 (114842789): beta-1,4-galactosyltransferase 3 [K07968; EC 2.4.1.90, 2.4.1.38, 2.4.1.-]
  b4galt3 (114858227): beta-1,4-galactosyltransferase 3 isoform X1 [K07968; EC 2.4.1.90, 2.4.1.38, 2.4.1.-]
  b4galt4 (114869417): beta-1,4-galactosyltransferase 4 [K07969; EC 2.4.1.90, 2.4.1.275, 2.4.1.-]
  b3gnt7 (114854525): beta-1,3-N-acetylglucosaminyltransferase 7 [K09664; EC 2.4.1.-]
  b3gnt7l (114858605): beta-1,3-N-acetylglucosaminyltransferase 7 [K09664; EC 2.4.1.-]
  chst6 (114857568): carbohydrate 6-sulfotransferase 6 [K09671; EC 2.8.2.-]
